Type IV secretion system in Zobellella denitrificans F13-1

Genome GCF_002407485.1 (Gammaproteobacteria); 1 of 18 orthologous groups present.

- TrbL, Type IV secretion/DNA transfer system protein TrbL, VirB6//TrbL family (COG3846): AN401_RS12220 (WP_096780364.1, 466 aa)
Not found in this genome: VirB1 (COG6031), VirB2 (COG3838), VirB3 (COG3702), VirB4 (COG3451), VirB5 (COG6032), VirB6 (COG3704), VirB7 (COG6033), VirB8 (COG3736), VirB9 (COG3504), VirB10 (COG2948), VirB11 (COG0630), VirD2 (COG3843), VirD4 (COG3505), VirJ (COG3946), TraF (COG4959), TrbD (COG5268), TrbF (COG3701)
